Organism: Punica granatum
Source: MapMan bin assignment (PLAZA 5.0)

Subgroup 1 (53):
PGR142G2241 PGR044G0370 PGR044G1147 PGR044G1879 PGR042G1020 PGR142G3237 PGR042G0119 PGR042G1164 PGR031G0234 PGR119G0685 PGR102G0213 PGR044G1653 PGR142G1846 PGR083G0289 PGR004G0996 PGR044G0163 PGR083G2421 PGR042G3012 PGR083G2384 PGR142G0622 PGR031G1027 PGR042G3138 PGR004G2429 PGR042G3983 PGR031G3645
PGR142G3291 PGR042G2234 PGR142G2076 PGR044G2173 PGR031G3045 PGR031G0869 PGR042G1569 PGR004G2685 PGR122G0004 PGR119G1500 PGR042G1770 PGR004G0462 PGR042G1706 PGR083G0975 PGR042G1464 PGR031G1582 PGR031G1921 PGR044G2422 PGR042G0306 PGR004G2014 PGR102G0808 PGR102G1633 PGR102G3091 PGR031G3757 PGR083G1543
PGR142G3254 PGR142G3084 PGR142G1180

Subgroup 2 (6):
PGR031G0760, PGR102G0685, PGR102G2234, PGR031G0305, PGR004G2145, PGR031G2683

Subgroup 3 (2):
PGR031G2808, PGR044G2450

TGA activity (12):
PGR004G1178, PGR004G2402, PGR031G1245, PGR031G2744, PGR031G3265, PGR042G2759, PGR102G0463, PGR102G0891, PGR119G0823, PGR119G2427, PGR142G0816, PGR142G2105

MapMan bin: RNA biosynthesis > transcriptional regulation > bZIP  transcription factor superfamily
Identifier: 15.5.4
Parent bin: RNA biosynthesis > transcriptional regulation
Child terms with annotated genes: RNA biosynthesis > transcriptional regulation > bZIP  transcription factor superfamily > transcription factor (bZIP) (53); RNA biosynthesis > transcriptional regulation > bZIP  transcription factor superfamily > transcription factor (DOG) (6); RNA biosynthesis > transcriptional regulation > bZIP  transcription factor superfamily > transcription factor (HY5) (2); RNA biosynthesis > transcriptional regulation > bZIP  transcription factor superfamily > TGA transcription factor activity (12)
